Edwardsiella piscicida C07-087

Carbohydrate-active enzymes of this genome, by CAZy family (locus or protein name [GenBank protein]).
Taxonomy ID: 1288122
Lineage: cellular organisms; Bacteria; Pseudomonadati; Pseudomonadota; Gammaproteobacteria; Enterobacterales; Hafniaceae; Edwardsiella; Edwardsiella piscicida
Glycoside Hydrolases (GH) in 36 proteins; GlycosylTransferases (GT) in 44 proteins; Polysaccharide Lyases (PL) in 2 proteins; Carbohydrate Esterases (CE) in 3 proteins; Carbohydrate-Binding Modules (CBM) in 6 proteins

GH1 (2): ETAC_14305 [AGH74982.1]; ETAC_07905 [AGH73702.1]
GH2 (2): ETAC_08865 [AGH73894.1]; ETAC_14560 [AGH75033.1]
GH3 (4): ETAC_08635 [AGH73848.1]; ETAC_11200 [AGH74361.1]; ETAC_00100 [AGH72153.1]; ETAC_13785 [AGH74878.1]
GH4 (2): ETAC_14505 [AGH75022.1]; ETAC_08755 [AGH73872.1]
GH8 (1): ETAC_16135 [AGH75348.1]
GH13 (1): ETAC_07620 (MalS) [AGH73645.1]
GH20 (1): ETAC_12555 [AGH74632.1]
GH23 (7): ETAC_01105 (MltC) [AGH72354.1]; ETAC_12765 [AGH74674.1]; ETAC_04245 [AGH72980.1]; ETAC_03740 [AGH72879.1]; ETAC_02630 [AGH72659.1]; ETAC_07395 [AGH73600.1]; ETAC_12945 [AGH74710.1]
GH23+CBM50+CBM50 (1): ETAC_13620 (MltD) [AGH74845.1]
GH24 (1): ETAC_16480 [AGH75417.1]
GH33 (1): ETAC_05915 [AGH73308.1]
GH73 (1): ETAC_05865 (FlgJ) [AGH73298.1]
GH77 (1): ETAC_15765 (MalQ) [AGH75274.1]
GH102 (1): ETAC_03450 (MltA) [AGH72821.1]
GH103 (1): ETAC_12070 [AGH74535.1]
GH105 (1): ETAC_12170 [AGH74555.1]
GH108 (2): ETAC_09620 [AGH74045.1]; ETAC_11815 [AGH74484.1]
GH154 (1): ETAC_12155 [AGH74552.1]
GH186 (1): ETAC_05510 (MdoG) [AGH73227.1]
GHnc (1): ETAC_09950 [AGH74111.1]
GT2 (10): ETAC_03995 [AGH72930.1]; ETAC_08845 [AGH73890.1]; ETAC_00215 [AGH72176.1]; ETAC_08880 [AGH73897.1]; ETAC_16145 (BcsA) [AGH75350.1]; ETAC_05515 [AGH73228.1]; ETAC_05680 [AGH73261.1]; ETAC_05690 [AGH73263.1]; ETAC_06125 [AGH73350.1]; ETAC_08930 [AGH73907.1]
GT4 (10): ETAC_00230 [AGH72179.1]; ETAC_00245 [AGH72182.1]; ETAC_00255 [AGH72184.1]; ETAC_08940 [AGH73909.1]; ETAC_00225 [AGH72178.1]; ETAC_08935 [AGH73908.1]; ETAC_00250 (fragment) [AGH72183.1]; ETAC_05695 [AGH73264.1]; ETAC_05700 [AGH73265.1]; ETAC_05705 [AGH73266.1]
GT5 (1): ETAC_15790 (GlgA) [AGH75279.1]
GT9 (3): ETAC_00270 [AGH72187.1]; ETAC_00265 [AGH72186.1]; ETAC_00235 [AGH72180.1]
GT19 (1): ETAC_03625 (LpxB) [AGH72856.1]
GT25 (1): ETAC_10730 [AGH74267.1]
GT26 (1): ETAC_00420 [AGH72217.1]
GT28 (1): ETAC_03085 (MurG) [AGH72748.1]
GT30 (1): ETAC_00220 [AGH72177.1]
GT35 (3): ETAC_15760 [AGH75273.1]; ETAC_15795 [AGH75280.1]; ETAC_12875 [AGH74696.1]
GT51 (3): ETAC_15585 (MrcA) [AGH75238.1]; ETAC_02580 (MtgA) [AGH72649.1]; ETAC_03360 (MrcB) [AGH72803.1]
GT52 (1): ETAC_05735 [AGH73272.1]
GT56 (1): ETAC_00410 [AGH72215.1]
GT73 (1): ETAC_11190 [AGH74359.1]
GT83 (1): ETAC_06140 (ArnT) [AGH73353.1]
GT119 (2): ETAC_03080 [AGH72747.1]; ETAC_12710 [AGH74663.1]
GT120 (1): ETAC_00415 [AGH72216.1]
GT121 (1): ETAC_00260 [AGH72185.1]
GT134 (1): ETAC_05685 [AGH73262.1]
PL8 (2): ETAC_14055 [AGH74932.1]; ETAC_14050 [AGH74931.1]
CE9 (2): ETAC_12175 [AGH74556.1]; ETAC_12585 [AGH74638.1]
CE11 (1): ETAC_03115 (LpxC) [AGH72754.1]
CBM34+GH13 (1): ETAC_04545 [AGH73040.1]
CBM48+GH13 (2): ETAC_15775 [AGH75276.1]; ETAC_15780 [AGH75277.1]
CBM50 (1): ETAC_13840 (NlpD) [AGH74889.1]
CBM50+CBM50 (1): ETAC_01515 [AGH72436.1]